2714353.3 (emmamglass/ProbioticsAndWomensHealth): genome-scale metabolic model of Vescimonas fastidiosa
File 2714353.3.sbml in the GitHub repository emmamglass/ProbioticsAndWomensHealth.

The model has 781 reactions, 897 metabolites and 577 genes. Metabolites by compartment: cytosol 845, extracellular 52.
The model file names no subsystems; reactions are grouped by the subsystem or pathway that their identifiers have in BiGG, VMH, KEGG or MetaCyc, so a group may be only a fragment of its pathway.

Subsystems (reactions, genes):
- Reactions with no subsystem: 77, 86
- Pyrimidine metabolism: 61, 46
- Purine metabolism: 60, 70
- Exchange and demand reactions: 53, 0
- Transport: 43, 0
- Glycolysis / Gluconeogenesis: 20, 35
- Glycine, serine and threonine metabolism: 20, 23
- Metabolism of xenobiotics by cytochrome P450: 20, 2
- Porphyrin and chlorophyll metabolism: 16, 19
- Cysteine and methionine metabolism: 16, 29
- Arginine and proline metabolism: 14, 13
- Nicotinate and nicotinamide metabolism: 14, 17
- Alanine, aspartate and glutamate metabolism: 14, 22
- Phenylalanine, tyrosine and tryptophan biosynthesis: 13, 18
- Ubiquinone and other terpenoid-quinone biosynthesis: 12, 13
- One carbon pool by folate: 12, 10
- Amino sugar and nucleotide sugar metabolism: 11, 14
- Glycerophospholipid metabolism: 11, 14
- Pantothenate and CoA biosynthesis: 11, 7
- Terpenoid backbone biosynthesis: 11, 10
- Pentose phosphate pathway: 11, 14
- Thiamine metabolism: 10, 11
- Drug metabolism - other enzymes: 10, 12
- Fatty acid biosynthesis: 8, 5
- Phenylalanine metabolism: 8, 16
- Peptidoglycan biosynthesis: 7, 10
- Methane metabolism: 7, 9
- Citrate cycle (TCA cycle): 7, 5
- Vitamin B6 metabolism: 7, 5
- Glyoxylate and dicarboxylate metabolism: 7, 13
- Pyruvate metabolism: 7, 12
- Lysine degradation: 6, 7
- Folate biosynthesis: 6, 4
- Glycerolipid metabolism: 5, 9
- Butanoate metabolism: 5, 11
- Selenocompound metabolism: 5, 15
- Galactose metabolism: 5, 3
- Propanoate metabolism: 5, 6
- Tryptophan metabolism: 5, 5
- Sulfur metabolism: 5, 4
- Steroid hormone biosynthesis: 5, 2
- Fatty Acid Degradation: 4, 8
- Lipopolysaccharide biosynthesis: 4, 4
- Histidine metabolism: 4, 5
- Nitrogen metabolism: 4, 7
- Drug metabolism - cytochrome P450: 4, 2
- Fructose and mannose metabolism: 4, 4
- Aminobenzoate degradation: 4, 5
- Primary bile acid biosynthesis: 4, 1
- Tyrosine metabolism: 3, 5
- Starch and sucrose metabolism: 3, 7
- D-Glutamine and D-glutamate metabolism: 3, 4
- Benzoate degradation: 3, 4
- Lysine biosynthesis: 3, 11
- Monoterpenoid biosynthesis: 3, 1
- Valine, leucine and isoleucine degradation: 3, 1
- Biotin metabolism: 3, 3
- Inositol phosphate metabolism: 3, 3
- Pentose and glucuronate interconversions: 3, 2
- Valine, leucine and isoleucine biosynthesis: 3, 1
- Glutathione metabolism: 3, 2
- Riboflavin metabolism: 3, 4
- Chloroalkane and chloroalkene degradation: 2, 5
- Naphthalene degradation: 2, 3
- Streptomycin biosynthesis: 2, 5
- Butirosin and neomycin biosynthesis: 2, 1
- Lipoic acid metabolism: 2, 3
- D-Alanine metabolism: 2, 2
- Limonene and pinene degradation: 2, 3
- Polyketide sugar unit biosynthesis: 2, 2
- Atrazine degradation: 2, 2
- Carbon fixation in photosynthetic organisms: 2, 4
- Sphingolipid metabolism: 2, 2
- Taurine and hypotaurine metabolism: 2, 2
- archaetidylserine and archaetidylethanolamine biosynthesis: 2, 0
- Biosynthesis of unsaturated fatty acids: 1, 3
- pyruvate fermentation to acetate and lactate I: 1, 8
- acetyl-CoA fermentation to butanoate II: 1, 1
- fatty acid beta-oxidation II (peroxisome): 1, 2
- molybdenum cofactor biosynthesis: 1, 3
- beta-Alanine metabolism: 1, 1
- Steroid degradation: 1, 1
- Caprolactam degradation: 1, 2
- S-methyl-5'-thioadenosine degradation III: 1, 2
- Biosynthesis of vancomycin group antibiotics: 1, 1
- Chlorocyclohexane and chlorobenzene degradation: 1, 2
- superpathway of cytosolic glycolysis (plants), pyruvate dehydrogenase and TCA cycle: 1, 2
- Biosynthesis of ansamycins: 1, 3
- base-degraded thiamine salvage: 1, 1
- Fatty acid elongation: 1, 1
- Glycosphingolipid biosynthesis - ganglio series: 1, 1
- dTDP-3-acetamido-alpha-D-fucose biosynthesis: 1, 1
- Retinol metabolism: 1, 1
- superpathway of seleno-compound metabolism: 1, 2
- Synthesis and degradation of ketone bodies: 1, 1
- glycerol degradation V: 1, 1
- Phosphonate and phosphinate metabolism: 1, 1
- lactose degradation II: 1, 1
- D-Arginine and D-ornithine metabolism: 1, 1
- cyanate degradation: 1, 1
- Styrene degradation: 1, 1
- 4-hydroxyphenylacetate degradation: 1, 1
- nitrate reduction V (assimilatory): 1, 0
- nitrite-dependent anaerobic methane oxidation: 1, 0
- nitrate reduction I (denitrification): 1, 0
- L-isoleucine biosynthesis II: 1, 0
- L-lysine fermentation to acetate and butanoate: 1, 0
- iron reduction and absorption: 1, 0
- nitrogen fixation II (flavodoxin): 1, 0

Biomass reaction Biomass Reaction: 0.4 Protein biosynthesis + 0.15 RNA transcription + 0.05 DNA replication + 0.05 Lipid + 0.2 Cofactor Pool + 20 H2O + 20 ATP => Biomass + 20 ADP + 20 Phosphate